ecHumanGEM (ecModels, model): Cholesterol biosynthesis 3 (Kandustch-Russell pathway)
Organism: Homo sapiens
30 reactions and 9 genes.

reaction | equation | compartment | EC | gene rule | PMID
(No1) | H+ + lanosterol + NADPH + 0.0016244 prot_Q15392 => 24,25-dihydrolanosterol + NADP+ | cytosol | - | DHCR24 | -
(No1) | 24,25-dihydrolanosterol + H+ + NADPH + O2 + 1.177e-05 prot_Q16850 => 4,4-dimethyl-14alpha-hydroxymethyl-5alpha-cholesta-8-en-3beta-ol + H2O + NADP+ | cytosol | - | CYP51A1 | -
(No1) | 4,4-dimethyl-14alpha-hydroxymethyl-5alpha-cholesta-8-en-3beta-ol + H+ + NADPH + O2 + 1.177e-05 prot_Q16850 => 4,4-dimethyl-14alpha-formyl-5alpha-cholesta-8-en-3beta-ol + 2 H2O + NADP+ | cytosol | - | CYP51A1 | -
(No1) | 4,4-dimethyl-14alpha-formyl-5alpha-cholesta-8-en-3beta-ol + NADPH + O2 + 1.177e-05 prot_Q16850 => 4,4-dimethyl-5alpha-cholesta-8,14-dien-3-beta-ol + formate + H2O + NADP+ | cytosol | - | CYP51A1 | -
(arm) | 4,4-dimethyl-5alpha-cholesta-8,14-dien-3-beta-ol + H+ + NADPH => pmet_HMR_1540 | cytosol | - | LBR or TM7SF2 | -
(No1) | 0.0016244 prot_Q14739 + pmet_HMR_1540 => 4,4-dimethyl-5alpha-cholesta-8-en-3-beta-ol + NADP+ | cytosol | - | LBR | -
(arm) | 4,4-dimethyl-5alpha-cholesta-8-en-3-beta-ol + H+ + NADPH + O2 => pmet_HMR_1543 | cytosol | - | MSMO1 or FAXDC2 | -
(No1) | 1.177e-05 prot_Q15800 + pmet_HMR_1543 => 4alpha-hydroxymethyl-4beta-methyl-5alpha-cholesta-8-en-3beta-ol + H2O + NADP+ | cytosol | - | MSMO1 | -
(arm) | 4alpha-hydroxymethyl-4beta-methyl-5alpha-cholesta-8-en-3beta-ol + H+ + NADPH + O2 => pmet_HMR_1544 | cytosol | - | MSMO1 or FAXDC2 | -
(No1) | 1.177e-05 prot_Q15800 + pmet_HMR_1544 => 4alpha-formyl-4beta-methyl-5alpha-cholesta-8-en-3beta-ol + 2 H2O + NADP+ | cytosol | - | MSMO1 | -
(arm) | 4alpha-formyl-4beta-methyl-5alpha-cholesta-8-en-3beta-ol + H+ + NADPH + O2 => pmet_HMR_1545 | cytosol | - | MSMO1 or FAXDC2 | -
(No1) | 1.177e-05 prot_Q15800 + pmet_HMR_1545 => 4alpha-carboxy-4beta-methyl-5alpha-cholesta-8-en-3beta-ol + H2O + NADP+ | cytosol | - | MSMO1 | -
(No1) | 4alpha-carboxy-4beta-methyl-5alpha-cholesta-8-en-3beta-ol + NADP+ + 1.1067e-06 prot_Q15738 => 4alpha-methyl-5alpha-cholesta-8-en-3-one + CO2 + H+ + NADPH | cytosol | - | NSDHL | -
(No1) | 4alpha-methyl-5alpha-cholesta-8-en-3-one + H+ + NADPH + 0.00038052 prot_P56937 => 4alpha-methyl-cholesta-8-enol + NADP+ | cytosol | - | HSD17B7 | -
(arm) | 4alpha-methyl-cholesta-8-enol + H+ + NADPH + O2 => pmet_HMR_1548 | cytosol | - | MSMO1 or FAXDC2 | -
(No1) | 1.177e-05 prot_Q15800 + pmet_HMR_1548 => 4alpha-hydroxymethyl-5alpha-cholesta-8-en-3beta-ol + H2O + NADP+ | cytosol | - | MSMO1 | -
(arm) | 4alpha-hydroxymethyl-5alpha-cholesta-8-en-3beta-ol + H+ + NADPH + O2 => pmet_HMR_1549 | cytosol | - | MSMO1 or FAXDC2 | -
(No1) | 1.177e-05 prot_Q15800 + pmet_HMR_1549 => 4alpha-formyl-5alpha-cholesta-8-en-3beta-ol + 2 H2O + NADP+ | cytosol | - | MSMO1 | -
(arm) | 4alpha-formyl-5alpha-cholesta-8-en-3beta-ol + H+ + NADPH + O2 => pmet_HMR_1550 | cytosol | - | MSMO1 or FAXDC2 | -
(No1) | 1.177e-05 prot_Q15800 + pmet_HMR_1550 => 4alpha-carboxy-5alpha-cholesta-8-en-3beta-ol + H2O + NADP+ | cytosol | - | MSMO1 | -
(No1) | 4alpha-carboxy-5alpha-cholesta-8-en-3beta-ol + NADP+ + 1.1067e-06 prot_Q15738 => 5alpha-cholesta-8-en-3-one + CO2 + H+ + NADPH | cytosol | - | NSDHL | -
(No1) | 5alpha-cholesta-8-en-3-one + H+ + NADPH + 0.00038052 prot_P56937 => cholestenol + NADP+ | cytosol | - | HSD17B7 | -
(No1) | cholestenol + 0.00065669 prot_Q15125 => lathosterol | cytosol | - | EBP | -
(No2) | 1.177e-05 prot_Q96IV6 + pmet_HMR_1550 => 4alpha-carboxy-5alpha-cholesta-8-en-3beta-ol + H2O + NADP+ | cytosol | - | FAXDC2 | -
(No2) | 1.177e-05 prot_Q96IV6 + pmet_HMR_1549 => 4alpha-formyl-5alpha-cholesta-8-en-3beta-ol + 2 H2O + NADP+ | cytosol | - | FAXDC2 | -
(No2) | 1.177e-05 prot_Q96IV6 + pmet_HMR_1548 => 4alpha-hydroxymethyl-5alpha-cholesta-8-en-3beta-ol + H2O + NADP+ | cytosol | - | FAXDC2 | -
(No2) | 1.177e-05 prot_Q96IV6 + pmet_HMR_1545 => 4alpha-carboxy-4beta-methyl-5alpha-cholesta-8-en-3beta-ol + H2O + NADP+ | cytosol | - | FAXDC2 | -
(No2) | 1.177e-05 prot_Q96IV6 + pmet_HMR_1544 => 4alpha-formyl-4beta-methyl-5alpha-cholesta-8-en-3beta-ol + 2 H2O + NADP+ | cytosol | - | FAXDC2 | -
(No2) | 1.177e-05 prot_Q96IV6 + pmet_HMR_1543 => 4alpha-hydroxymethyl-4beta-methyl-5alpha-cholesta-8-en-3beta-ol + H2O + NADP+ | cytosol | - | FAXDC2 | -
(No2) | 0.0016244 prot_O76062 + pmet_HMR_1540 => 4,4-dimethyl-5alpha-cholesta-8-en-3-beta-ol + NADP+ | cytosol | - | TM7SF2 | -